# Lus10031321.g targets

Organism: Linum usitatissimum
Source: PlantRegMap

Targets with a motif in a conserved element (19):
Lus10026767.g, Lus10023660.g, Lus10025424.g, Lus10032648.g, Lus10017067.g, Lus10009473.g, Lus10019161.g, Lus10032747.g, Lus10019340.g, Lus10010102.g, Lus10003138.g, Lus10001398.g, Lus10028942.g, Lus10023033.g, Lus10034932.g, Lus10023012.g, Lus10027372.g, Lus10027045.g, Lus10037785.g
